External stimuli response > light > UV-A/blue light > PLP-mediated photoperception
Spirodela polyrhiza, MapMan bin assignment (PLAZA 5.0)

Identifier: 26.1.2.4
Parent bin: External stimuli response > light > UV-A/blue light
Child terms with annotated genes: External stimuli response > light > UV-A/blue light > PLP-mediated photoperception > photoreceptor (PLP) (1)

External stimuli response > light > UV-A/blue light > PLP-mediated photoperception > photoreceptor (PLP) (1):
- Spipo21G0020500
